Organism: Thermodesulfobium narugense DSM 14796. Proteins placed by automatic annotation (unreviewed entries).

Sub-pathway: L-histidine from 5-phospho-alpha-D-ribose 1-diphosphate
Step 1 of 9: ATP phosphoribosyltransferase (EC 2.4.2.17). Genes: hisG (Thena_0699, M1E894)
  1-(5-phospho-beta-D-ribosyl)-ATP + diphosphate = 5-phospho-alpha-D-ribose 1-diphosphate + ATP [RHEA:18473]
Step 3 of 9: phosphoribosyl-AMP cyclohydrolase (EC 3.5.4.19); phosphoribosyl-ATP diphosphatase (EC 3.6.1.31). Genes: hisI (Thena_1341, M1E849)
  1-(5-phospho-beta-D-ribosyl)-5'-AMP + H2O = 1-(5-phospho-beta-D-ribosyl)-5-[(5-phospho-beta-D-ribosylamino)methylideneamino]imidazole-4-carboxamide [RHEA:20049]
  1-(5-phospho-beta-D-ribosyl)-ATP + H2O = 1-(5-phospho-beta-D-ribosyl)-5'-AMP + diphosphate + H(+) [RHEA:22828]
Step 4 of 9: 1-(5-phosphoribosyl)-5-[(5-phosphoribosylamino)methylideneamino]imidazole-4-carboxamide isomerase (EC 5.3.1.16). Genes: hisA (Thena_0619, M1E5G5)
  1-(5-phospho-beta-D-ribosyl)-5-[(5-phospho-beta-D-ribosylamino)methylideneamino]imidazole-4-carboxamide = 5-[(5-phospho-1-deoxy-D-ribulos-1-ylimino)methylamino]-1-(5-phospho-beta-D-ribosyl)imidazole-4-carboxamide [RHEA:15469]
Step 5 of 9: imidazole glycerol-phosphate synthase (EC 4.3.2.10). Genes: hisF (Thena_0120, M1E4U5)
  5-[(5-phospho-1-deoxy-D-ribulos-1-ylimino)methylamino]-1-(5-phospho-beta-D-ribosyl)imidazole-4-carboxamide + L-glutamine = D-erythro-1-(imidazol-4-yl)glycerol 3-phosphate + 5-amino-1-(5-phospho-beta-D-ribosyl)imidazole-4-carboxamide + L-glutamate + H(+) [RHEA:24793]
Step 5 of 9: imidazole glycerol-phosphate synthase (EC 4.3.2.10); glutaminase (EC 3.5.1.2). Genes: hisH (Thena_0618, M1E6Z8)
  5-[(5-phospho-1-deoxy-D-ribulos-1-ylimino)methylamino]-1-(5-phospho-beta-D-ribosyl)imidazole-4-carboxamide + L-glutamine = D-erythro-1-(imidazol-4-yl)glycerol 3-phosphate + 5-amino-1-(5-phospho-beta-D-ribosyl)imidazole-4-carboxamide + L-glutamate + H(+) [RHEA:24793]
  L-glutamine + H2O = L-glutamate + NH4(+) [RHEA:15889]
Step 6 of 9: imidazoleglycerol-phosphate dehydratase (EC 4.2.1.19). Genes: hisB (Thena_0617, M1E832)
  D-erythro-1-(imidazol-4-yl)glycerol 3-phosphate = 3-(imidazol-4-yl)-2-oxopropyl phosphate + H2O [RHEA:11040]
Step 7 of 9: histidinol-phosphate transaminase (EC 2.6.1.9). Genes: hisC (Thena_0615, M1E4K6)
  L-histidinol phosphate + 2-oxoglutarate = 3-(imidazol-4-yl)-2-oxopropyl phosphate + L-glutamate [RHEA:23744]

Pathway: L-histidine biosynthesis (amino-acid biosynthesis) in Thermodesulfobium narugense DSM 14796.
